# Solute transport > carrier-mediated transport > OPT family > oligopeptide transporter (OPT)

Organism: Zea mays
Source: MapMan bin assignment (PLAZA 5.0)

Genes assigned to this bin (7):
- LOC100285726 (oligopeptide transporter 4)
- LOC100383021 (Oligopeptide transporter 7)
- LOC103627583 (oligopeptide transporter 4)
- LOC103641440 (oligopeptide transporter 5-like)
- LOC103642013 (oligopeptide transporter 4)
- LOC542140 (oligopeptide transporter 3)
- Zm00001eb378720

Identifier: 24.2.10.2
Parent bin: Solute transport > carrier-mediated transport > OPT family
